Lipid metabolism > lipid trafficking > endoplasmic reticulum-plastid lipid transfer > lipid trafficking cofactor (TGD4)
Salvia bowleyana, MapMan bin assignment (PLAZA 5.0)

Identifier: 5.8.2.3
Parent bin: Lipid metabolism > lipid trafficking > endoplasmic reticulum-plastid lipid transfer

Genes assigned to this bin (1):
- SalBow8G2001
